A KEGG organism pathway
Organism: Ischnura elegans (blue-tailed damselfly) (Eukaryotes > Animals > Insects > other Insecta)
Derived from the reference map by orthology, which does not show that the pathway is active here.

[Reactions]
  (1R,2S)-Naphthalene 1,2-oxide => (1R)-Hydroxy-(2R)-glutathionyl-1,2-dihydronaphthalene. (1R,2S)-Naphthalene 1,2-oxide + Glutathione <=> (1R)-Hydroxy-(2R)-glutathionyl-1,2-dihydronaphthalene (R07002, EC 2.5.1.18). Catalysed by glutathione S-transferase: 124155893, 124166656, 124167022, GstT3 (124159263), 124159285, 124171345, 124161250, 124164049, 124164895; prostaglandin-H2 D-isomerase / glutathione transferase: LOC124168539 (124168539), LOC124160291 (124160291), LOC124160718 (124160718), LOC124160722 (124160722), 124160723, LOC124160724 (124160724), LOC124160725 (124160725), 124160726.
  1,2-Dihydronaphthalene-1,2-diol => Naphthalene-1,2-diol. 1,2-Dihydronaphthalene-1,2-diol + NADP+ <=> Naphthalene-1,2-diol + NADPH + H+ (R07015, EC 1.3.1.20). Catalysed by dihydrodiol dehydrogenase / D-xylose 1-dehydrogenase (NADP): 124157522.
  (1S,2R)-Naphthalene 1,2-oxide => (1R)-Glutathionyl-(2R)-hydroxy-1,2-dihydronaphthalene. (1S,2R)-Naphthalene 1,2-oxide + Glutathione <=> (1R)-Glutathionyl-(2R)-hydroxy-1,2-dihydronaphthalene (R07003, EC 2.5.1.18). Catalysed by glutathione S-transferase: 124155893, 124166656, 124167022, GstT3, 124159285, 124171345, 124161250, 124164049, 124164895; prostaglandin-H2 D-isomerase / glutathione transferase: LOC124168539, LOC124160291, LOC124160718, LOC124160722, 124160723, LOC124160724, LOC124160725, 124160726.
  (1S,2R)-Naphthalene 1,2-oxide => (1S)-Hydroxy-(2S)-glutathionyl-1,2-dihydronaphthalene. (1S,2R)-Naphthalene 1,2-oxide + Glutathione <=> (1S)-Hydroxy-(2S)-glutathionyl-1,2-dihydronaphthalene (R07004, EC 2.5.1.18). Catalysed by glutathione S-transferase: 124155893, 124166656, 124167022, GstT3, 124159285, 124171345, 124161250, 124164049, 124164895; prostaglandin-H2 D-isomerase / glutathione transferase: LOC124168539, LOC124160291, LOC124160718, LOC124160722, 124160723, LOC124160724, LOC124160725, 124160726.
  1-Nitronaphthalene-7,8-oxide => 1-Nitro-7-hydroxy-8-glutathionyl-7,8-dihydronaphthalene. 1-Nitronaphthalene-7,8-oxide + Glutathione <=> 1-Nitro-7-hydroxy-8-glutathionyl-7,8-dihydronaphthalene (R07023, EC 2.5.1.18). Catalysed by glutathione S-transferase: 124155893, 124166656, 124167022, GstT3, 124159285, 124171345, 124161250, 124164049, 124164895; prostaglandin-H2 D-isomerase / glutathione transferase: LOC124168539, LOC124160291, LOC124160718, LOC124160722, 124160723, LOC124160724, LOC124160725, 124160726.
  1-Nitronaphthalene-7,8-oxide => 1-Nitro-7-glutathionyl-8-hydroxy-7,8-dihydronaphthalene. 1-Nitronaphthalene-7,8-oxide + Glutathione <=> 1-Nitro-7-glutathionyl-8-hydroxy-7,8-dihydronaphthalene (R07024, EC 2.5.1.18). Catalysed by glutathione S-transferase: 124155893, 124166656, 124167022, GstT3, 124159285, 124171345, 124161250, 124164049, 124164895; prostaglandin-H2 D-isomerase / glutathione transferase: LOC124168539, LOC124160291, LOC124160718, LOC124160722, 124160723, LOC124160724, LOC124160725, 124160726.
  1-Nitronaphthalene-5,6-oxide => 1-Nitro-5-hydroxy-6-glutathionyl-5,6-dihydronaphthalene. 1-Nitronaphthalene-5,6-oxide + Glutathione <=> 1-Nitro-5-hydroxy-6-glutathionyl-5,6-dihydronaphthalene (R07025, EC 2.5.1.18). Catalysed by glutathione S-transferase: 124155893, 124166656, 124167022, GstT3, 124159285, 124171345, 124161250, 124164049, 124164895; prostaglandin-H2 D-isomerase / glutathione transferase: LOC124168539, LOC124160291, LOC124160718, LOC124160722, 124160723, LOC124160724, LOC124160725, 124160726.
  1-Nitronaphthalene-5,6-oxide => 1-Nitro-5-glutathionyl-6-hydroxy-5,6-dihydronaphthalene. 1-Nitronaphthalene-5,6-oxide + Glutathione <=> 1-Nitro-5-glutathionyl-6-hydroxy-5,6-dihydronaphthalene (R07026, EC 2.5.1.18). Catalysed by glutathione S-transferase: 124155893, 124166656, 124167022, GstT3, 124159285, 124171345, 124161250, 124164049, 124164895; prostaglandin-H2 D-isomerase / glutathione transferase: LOC124168539, LOC124160291, LOC124160718, LOC124160722, 124160723, LOC124160724, LOC124160725, 124160726.
  Bromobenzene-3,4-oxide => 3,4-Dihydro-3-hydroxy-4-S-glutathionyl bromobenzene. Bromobenzene-3,4-oxide + Glutathione <=> 3,4-Dihydro-3-hydroxy-4-S-glutathionyl bromobenzene (R07069, EC 2.5.1.18). Catalysed by glutathione S-transferase: 124155893, 124166656, 124167022, GstT3, 124159285, 124171345, 124161250, 124164049, 124164895; prostaglandin-H2 D-isomerase / glutathione transferase: LOC124168539, LOC124160291, LOC124160718, LOC124160722, 124160723, LOC124160724, LOC124160725, 124160726.
  Bromobenzene-2,3-oxide => 2,3-Dihydro-2-S-glutathionyl-3-hydroxy bromobenzene. Bromobenzene-2,3-oxide + Glutathione <=> 2,3-Dihydro-2-S-glutathionyl-3-hydroxy bromobenzene (R07070, EC 2.5.1.18). Catalysed by glutathione S-transferase: 124155893, 124166656, 124167022, GstT3, 124159285, 124171345, 124161250, 124164049, 124164895; prostaglandin-H2 D-isomerase / glutathione transferase: LOC124168539, LOC124160291, LOC124160718, LOC124160722, 124160723, LOC124160724, LOC124160725, 124160726.
  Benzo[a]pyrene-7,8-dihydrodiol => 7,8-Dihydro-7-hydroxy-8-S-glutathionyl-benzo[a]pyrene. Benzo[a]pyrene-7,8-dihydrodiol + Glutathione <=> 7,8-Dihydro-7-hydroxy-8-S-glutathionyl-benzo[a]pyrene + H2O (R07084, EC 2.5.1.18). Catalysed by glutathione S-transferase: 124155893, 124166656, 124167022, GstT3, 124159285, 124171345, 124161250, 124164049, 124164895; prostaglandin-H2 D-isomerase / glutathione transferase: LOC124168539, LOC124160291, LOC124160718, LOC124160722, 124160723, LOC124160724, LOC124160725, 124160726.
  Benzo[a]pyrene-4,5-oxide => 4,5-Dihydro-4-hydroxy-5-S-glutathionyl-benzo[a]pyrene. Benzo[a]pyrene-4,5-oxide + Glutathione <=> 4,5-Dihydro-4-hydroxy-5-S-glutathionyl-benzo[a]pyrene (R07083, EC 2.5.1.18). Catalysed by glutathione S-transferase: 124155893, 124166656, 124167022, GstT3, 124159285, 124171345, 124161250, 124164049, 124164895; prostaglandin-H2 D-isomerase / glutathione transferase: LOC124168539, LOC124160291, LOC124160718, LOC124160722, 124160723, LOC124160724, LOC124160725, 124160726.
  2,2-Dichloroacetaldehyde => S-(2,2-Dichloro-1-hydroxy)ethyl glutathione. 2,2-Dichloroacetaldehyde + Glutathione <=> S-(2,2-Dichloro-1-hydroxy)ethyl glutathione (R07091, EC 2.5.1.18). Catalysed by glutathione S-transferase: 124155893, 124166656, 124167022, GstT3, 124159285, 124171345, 124161250, 124164049, 124164895; prostaglandin-H2 D-isomerase / glutathione transferase: LOC124168539, LOC124160291, LOC124160718, LOC124160722, 124160723, LOC124160724, LOC124160725, 124160726.
  1,1-Dichloroethylene epoxide => 2-(S-Glutathionyl)acetyl chloride. 1,1-Dichloroethylene epoxide + Glutathione <=> 2-(S-Glutathionyl)acetyl chloride + Hydrochloric acid (R07092, EC 2.5.1.18). Catalysed by glutathione S-transferase: 124155893, 124166656, 124167022, GstT3, 124159285, 124171345, 124161250, 124164049, 124164895; prostaglandin-H2 D-isomerase / glutathione transferase: LOC124168539, LOC124160291, LOC124160718, LOC124160722, 124160723, LOC124160724, LOC124160725, 124160726.
  2-(S-Glutathionyl)acetyl chloride => 2-(S-Glutathionyl)acetyl glutathione. 2-(S-Glutathionyl)acetyl chloride + Glutathione <=> 2-(S-Glutathionyl)acetyl glutathione + Hydrochloric acid (R07094, EC 2.5.1.18). Catalysed by glutathione S-transferase: 124155893, 124166656, 124167022, GstT3, 124159285, 124171345, 124161250, 124164049, 124164895; prostaglandin-H2 D-isomerase / glutathione transferase: LOC124168539, LOC124160291, LOC124160718, LOC124160722, 124160723, LOC124160724, LOC124160725, 124160726.
  Chloroacetyl chloride => S-(2-Chloroacetyl)glutathione. Chloroacetyl chloride + Glutathione <=> S-(2-Chloroacetyl)glutathione + Hydrochloric acid (R07093, EC 2.5.1.18). Catalysed by glutathione S-transferase: 124155893, 124166656, 124167022, GstT3, 124159285, 124171345, 124161250, 124164049, 124164895; prostaglandin-H2 D-isomerase / glutathione transferase: LOC124168539, LOC124160291, LOC124160718, LOC124160722, 124160723, LOC124160724, LOC124160725, 124160726.
  Chloral hydrate => Trichloroacetate. Chloral hydrate + NAD+ <=> Trichloroacetate + NADH + H+ (R07104, EC 1.2.1.5). Catalysed by aldehyde dehydrogenase (NAD(P)+): Aldh-III (124157607).
  Chloral hydrate => Trichloroethanol. Chloral hydrate + NADH + H+ <=> Trichloroethanol + NAD+ + H2O (R07105, EC 1.1.1.1). Catalysed by S-(hydroxymethyl)glutathione dehydrogenase / alcohol dehydrogenase: Fdh (124170948).
  Trichloroethanol <=> Trichloroethanol glucuronide. Trichloroethanol + UDP-glucuronate <=> Trichloroethanol glucuronide + UDP (R07106, EC 2.4.1.17). Catalysed by glucuronosyltransferase: 124155094, 124156535, 124168292, 124168428, 124157744.
  Trichloroethene => S-(1,2-Dichlorovinyl)glutathione. Trichloroethene + Glutathione <=> S-(1,2-Dichlorovinyl)glutathione + Hydrochloric acid (R07100, EC 2.5.1.18). Catalysed by glutathione S-transferase: 124155893, 124166656, 124167022, GstT3, 124159285, 124171345, 124161250, 124164049, 124164895; prostaglandin-H2 D-isomerase / glutathione transferase: LOC124168539, LOC124160291, LOC124160718, LOC124160722, 124160723, LOC124160724, LOC124160725, 124160726.
  2-Bromoacetaldehyde => S-(Formylmethyl)glutathione. 2-Bromoacetaldehyde + Glutathione <=> S-(Formylmethyl)glutathione + Hydrobromic acid (R07116, EC 2.5.1.18). Catalysed by glutathione S-transferase: 124155893, 124166656, 124167022, GstT3, 124159285, 124171345, 124161250, 124164049, 124164895; prostaglandin-H2 D-isomerase / glutathione transferase: LOC124168539, LOC124160291, LOC124160718, LOC124160722, 124160723, LOC124160724, LOC124160725, 124160726.
  1,2-Dibromoethane => Glutathione episulfonium ion. 1,2-Dibromoethane + Glutathione + H+ <=> Glutathione episulfonium ion + 2 Hydrobromic acid (R07113, EC 2.5.1.18). Catalysed by glutathione S-transferase: 124155893, 124166656, 124167022, GstT3, 124159285, 124171345, 124161250, 124164049, 124164895; prostaglandin-H2 D-isomerase / glutathione transferase: LOC124168539, LOC124160291, LOC124160718, LOC124160722, 124160723, LOC124160724, LOC124160725, 124160726.
  Aflatoxin B1-exo-8,9-epoxide => Aflatoxin B1exo-8,9-epoxide-GSH. Aflatoxin B1-exo-8,9-epoxide + Glutathione <=> Aflatoxin B1exo-8,9-epoxide-GSH (R09409, EC 2.5.1.18). Catalysed by glutathione S-transferase: 124155893, 124166656, 124167022, GstT3, 124159285, 124171345, 124161250, 124164049, 124164895; prostaglandin-H2 D-isomerase / glutathione transferase: LOC124168539, LOC124160291, LOC124160718, LOC124160722, 124160723, LOC124160724, LOC124160725, 124160726.
  4-(N-Nitrosomethylamino)-1-(3-pyridyl)-1-butanone => 4-(Methylnitrosamino)-1-(3-pyridyl)-1-butanol. 4-(N-Nitrosomethylamino)-1-(3-pyridyl)-1-butanone + NADPH + H+ <=> 4-(Methylnitrosamino)-1-(3-pyridyl)-1-butanol + NADP+ (R09420, EC 1.1.1.184). Catalysed by carbonyl reductase 1: 124160248, 124160249, 124160250, 124160371.
  Links 4-(Methylnitrosamino)-1-(3-pyridyl)-1-butanol and 4-(Methylnitrosamino)-1-(3-pyridyl)-1-butanol glucuronide. 4-(Methylnitrosamino)-1-(3-pyridyl)-1-butanol + UDP-glucuronate <=> 4-(Methylnitrosamino)-1-(3-pyridyl)-1-butanol glucuronide + UDP (R09426, EC 2.4.1.17). Catalysed by glucuronosyltransferase: 124155094, 124156535, 124168292, 124168428, 124157744.
  Links 4-(Methylnitrosamino)-1-(3-pyridyl)-1-butanol and NNAL-N-glucuronide. 4-(Methylnitrosamino)-1-(3-pyridyl)-1-butanol + UDP-glucuronate <=> NNAL-N-glucuronide + UDP (R09427, EC 2.4.1.17). Catalysed by glucuronosyltransferase: 124155094, 124156535, 124168292, 124168428, 124157744.

[Compounds on the reference map, across all species]
Nicotine; Naphthalene; 1,4-Naphthoquinone; Naphthalene-1,2-diol; 1,2-Dihydronaphthalene-1,2-diol; Chloroacetic acid; Trichloroethene; Aflatoxin B1; Chloral hydrate; Trichloroethanol; Benzo[a]pyrene; Bromobenzene; 1,2-Dibromoethane; TCE epoxide; Dichloroacetate; Trichloroacetate; Aflatoxin B1exo-8,9-epoxide-GSH; 2-Naphthol; 1-Naphthol; 1,1-Dichloroethylene; 1-Nitronaphthalene; 4-Bromophenol; 9-Hydroxybenzo[a]pyrene; 1,2-Naphthoquinone; 1,2-Dihydroxy-3,4-epoxy-1,2,3,4-tetrahydronaphthalene; 1,4-Dihydroxynaphthalene; (1R,2S)-Naphthalene 1,2-oxide; (1S,2R)-Naphthalene 1,2-oxide; 1-Nitrosonaphthalene; N-Hydroxy-1-aminonaphthalene; 1-Naphthylamine; (1R)-Hydroxy-(2R)-glutathionyl-1,2-dihydronaphthalene; (1S)-Hydroxy-(2S)-glutathionyl-1,2-dihydronaphthalene; (1R)-Glutathionyl-(2R)-hydroxy-1,2-dihydronaphthalene; (1R)-Hydroxy-(2R)-N-acetyl-L-cysteinyl-1,2-dihydronaphthalene; (1R)-N-Acetyl-L-cysteinyl-(2R)-hydroxy-1,2-dihydronaphthalene; (1S)-Hydroxy-(2S)-N-acetyl-L-cysteinyl-1,2-dihydronaphthalene; (1R,2R)-3-[(1,2-Dihydro-2-hydroxy-1-naphthalenyl)thio]-2-oxopropanoic acid; 1-Nitronaphthalene-5,6-oxide; 1-Nitro-5,6-dihydroxy-dihydronaphthalene; 1-Nitronaphthalene-7,8-oxide; 1-Nitro-7-hydroxy-8-glutathionyl-7,8-dihydronaphthalene; 1-Nitro-7-glutathionyl-8-hydroxy-7,8-dihydronaphthalene; 1-Nitro-5-hydroxy-6-glutathionyl-5,6-dihydronaphthalene; 1-Nitro-5-glutathionyl-6-hydroxy-5,6-dihydronaphthalene; Bromobenzene-3,4-oxide; Bromobenzene-2,3-oxide; 2-Bromophenol; Bromobenzene-2,3-dihydrodiol; 4-Bromocatechol; Bromobenzene-3,4-dihydrodiol; 4-Bromophenol-2,3-epoxide; 4-Bromo-3,5-cyclohexadiene-1,2-dione; 3,4-Dihydro-3-hydroxy-4-S-glutathionyl bromobenzene; 2,3-Dihydro-2-S-glutathionyl-3-hydroxy bromobenzene; Benzo[a]pyrene-9,10-oxide; Benzo[a]pyrene-7,8-oxide; Benzo[a]pyrene-4,5-oxide; Benzo[a]pyrene-7,8-dihydrodiol; Benzo[a]pyrene-7,8-dihydrodiol-9,10-oxide; 9-Hydroxybenzo[a]pyrene-4,5-oxide; 4,5-Dihydro-4-hydroxy-5-S-glutathionyl-benzo[a]pyrene; 7,8-Dihydro-7-hydroxy-8-S-glutathionyl-benzo[a]pyrene; 1,1-Dichloroethylene epoxide; 2,2-Dichloroacetaldehyde; Chloroacetyl chloride; 2,2-Dichloro-1,1-ethanediol; S-(2,2-Dichloro-1-hydroxy)ethyl glutathione; 2-S-Glutathionyl acetate; 2-(S-Glutathionyl)acetyl glutathione; S-(2-Chloroacetyl)glutathione; 2-(S-Glutathionyl)acetyl chloride; Chloral; Dichloroacetyl chloride; S-(1,2-Dichlorovinyl)glutathione; Trichloroethanol glucuronide; 2-Bromoacetaldehyde; S-(Formylmethyl)glutathione; Thiodiacetic acid; Thiodiacetic acid sulfoxide; Glutathione episulfonium ion; S-(2-Hydroxyethyl)glutathione; S-(2-Hydroxyethyl)-N-acetyl-L-cysteine; S-[2-(N7-Guanyl)ethyl]-N-acetyl-L-cysteine; 4-(N-Nitrosomethylamino)-1-(3-pyridyl)-1-butanone; Aflatoxin M1; 7,12-Dimethylbenz[a]anthracene; 1a,11b-Dihydro-4,9-dimethylbenz[a]anthra[3,4-b]oxirene; trans-3,4-Dihydro-3,4-dihydroxy-7,12-dimethylbenz[a]anthracene; (1aalpha,2beta,3alpha,11calpha)-1a,2,3,11c-Tetrahydro-6,11-dimethylbenzo[6,7]phenanthro[3,4-b]oxirene-2,3-diol; 7-Hydroxymethyl-12-methylbenz[a]anthracene; 7-Hydroxymethyl-12-methylbenz[a]anthracene sulfate; 4-[(Hydroxymethyl)nitrosoamino]-1-(3-pyridinyl)-1-butanone; 4-(Nitrosoamino)-1-(3-pyridinyl)-1-butanone; 4-Hydroxy-1-(3-pyridinyl)-1-butanone; 4-Hydroxy-4-(methylnitrosoamino)-1-(3-pyridinyl)-1-butanone; 4-Oxo-1-(3-pyridyl)-1-butanone; N-Nitrosomethanamine; 3-Succinoylpyridine; 4-(Methylnitrosamino)-1-(3-pyridyl)-1-butanol; 1-(Methylnitrosoamino)-4-(3-pyridinyl)-1,4-butanediol; 5-(3-Pyridyl)-2-hydroxytetrahydrofuran; gamma-Hydroxy-3-pyridinebutanoate; alpha-[3-[(Hydroxymethyl)nitrosoamino]propyl]-3-pyridinemethanol; alpha-[3-(Nitrosoamino)propyl]-3-pyridinemethanol; 1-(3-Pyridinyl)-1,4-butanediol; Aflatoxin Q1; Aflatoxin B1-exo-8,9-epoxide; Aflatoxin B1 diol; Aflatoxin B1 dialdehyde; 6-[2,3-Dihydroxy-1-(hydroxymethyl)propyl]-1,2-dihydro-7-hydroxy-9-methoxy-cyclopenta[c][1]benzopyran-3,4-dione; 1,2,3,4-Tetrahydro-alpha,7-dihydroxy-beta-(hydroxymethyl)-9-methoxy-3,4-dioxocyclopenta[c][1]benzopyran-6-propanal; alpha-(1,2-Dihydroxyethyl)-1,2,3,4-tetrahydro-7-hydroxy-9-methoxy-3,4-dioxocyclopenta[c][1]benzopyran-6-acetaldehyde; Aflatoxin-M1-8,9-epoxide; Aflatoxin B1-endo-8,9-epoxide; 4-(Methylnitrosamino)-1-(1-oxido-3-pyridinyl)-1-butanone; 4-(Methylnitrosamino)-1-(3-pyridyl-N-oxide)-1-butanol; 7,12-Dimethylbenz[a]anthracene 5,6-oxide; 4-(Methylnitrosamino)-1-(3-pyridyl)-1-butanol glucuronide; NNAL-N-glucuronide; trans-5,6-Dihydro-5,6-dihydroxy-7,12-dimethylbenz[a]anthracene

This pathway is Metabolism of xenobiotics by cytochrome P450 - Ischnura elegans (blue-tailed damselfly).
KEGG pathway iel00980
Class: Metabolism > Xenobiotics biodegradation and metabolism
